A KEGG organism pathway
Organism: Pelosinus sp. UFO1 (Prokaryotes > Bacteria > other Bacillota > Pelosinus)
Derived from the reference map by orthology, which does not show that the pathway is active here.

Reaction sequence 1:
1. D-Mannose => D-Mannose 6-phosphate. ATP + D-Mannose <=> ADP + D-Mannose 6-phosphate (R01326, EC 2.7.1.1). Catalysed by hexokinase: UFO1_4440.
2. D-Mannose 6-phosphate <=> D-Mannose 1-phosphate (R01818, EC 5.4.2.8). Catalysed by phosphomannomutase: UFO1_4140; phosphomannomutase / phosphoglucomutase: UFO1_0072.
3. D-Mannose 1-phosphate => GDP-mannose. GTP + D-Mannose 1-phosphate <=> Diphosphate + GDP-mannose (R00885, EC 2.7.7.13). Catalysed by mannose-1-phosphate guanylyltransferase: UFO1_1096, UFO1_3705; mannose-1-phosphate guanylyltransferase / mannose-6-phosphate isomerase: UFO1_4145.

Reaction sequence 2:
1. GDP-mannose => GDP-4-dehydro-6-deoxy-D-mannose. GDP-mannose <=> GDP-4-dehydro-6-deoxy-D-mannose + H2O (R00888, EC 4.2.1.47). Catalysed by GDPmannose 4,6-dehydratase: UFO1_2918, UFO1_2920.
2. GDP-4-dehydro-6-deoxy-D-mannose => GDP-L-fucose. GDP-L-fucose + NADP+ <=> GDP-4-dehydro-6-deoxy-D-mannose + NADPH + H+ (R05692, EC 1.1.1.271). Catalysed by GDP-L-fucose synthase: UFO1_1093, UFO1_2917.

Further reactions:
  D-Fructose 6-phosphate <=> D-Mannose 6-phosphate. D-Mannose 6-phosphate <=> D-Fructose 6-phosphate (R00772, EC 5.3.1.8). Catalysed by mannose-6-phosphate isomerase: UFO1_3954; mannose-1-phosphate guanylyltransferase / mannose-6-phosphate isomerase: UFO1_4145.
  D-Fructose => D-Fructose 6-phosphate. ATP + D-Fructose <=> ADP + D-Fructose 6-phosphate (R00760, EC 2.7.1.1, 2.7.1.4). Catalysed by hexokinase: UFO1_4440; fructokinase: UFO1_1328.
  D-Fructose 6-phosphate => D-Fructose 1,6-bisphosphate. ATP + D-Fructose 6-phosphate <=> ADP + D-Fructose 1,6-bisphosphate (R00756, EC 2.7.1.11). Catalysed by 6-phosphofructokinase 1: UFO1_0105, UFO1_1082, UFO1_3929; ATP-dependent phosphofructokinase / diphosphate-dependent phosphofructokinase: UFO1_0080, UFO1_0549, UFO1_0973.
  D-Fructose 1,6-bisphosphate => D-Fructose 6-phosphate. D-Fructose 1,6-bisphosphate + H2O <=> D-Fructose 6-phosphate + Orthophosphate (R00762, EC 3.1.3.11). Catalysed by fructose-1,6-bisphosphatase II: UFO1_0462.
  D-Fructose 6-phosphate <=> D-Fructose 1,6-bisphosphate. Diphosphate + D-Fructose 6-phosphate <=> Orthophosphate + D-Fructose 1,6-bisphosphate (R00764, EC 2.7.1.90). Catalysed by ATP-dependent phosphofructokinase / diphosphate-dependent phosphofructokinase: UFO1_0080, UFO1_0549, UFO1_0973.
  D-Fructose 1,6-bisphosphate <=> D-Glyceraldehyde 3-phosphate. D-Fructose 1,6-bisphosphate <=> Glycerone phosphate + D-Glyceraldehyde 3-phosphate (R01068, EC 4.1.2.13). Catalysed by fructose-bisphosphate aldolase, class II: UFO1_0259, UFO1_0723, UFO1_1321, UFO1_1478, UFO1_1870, UFO1_3174, UFO1_3742.
  D-Glyceraldehyde 3-phosphate <=> Glycerone phosphate (R01015, EC 5.3.1.1). Catalysed by triosephosphate isomerase (TIM): UFO1_4016.
  D-Fructose 1-phosphate <=> Glycerone phosphate + D-Glyceraldehyde (R02568, EC 4.1.2.13). Catalysed by fructose-bisphosphate aldolase, class II: UFO1_0259, UFO1_0723, UFO1_1321, UFO1_1478, UFO1_1870, UFO1_3174, UFO1_3742.
  D-Fructose 1-phosphate => D-Fructose 1,6-bisphosphate. ATP + D-Fructose 1-phosphate <=> ADP + D-Fructose 1,6-bisphosphate (R13203, EC 2.7.1.56). Catalysed by 1-phosphofructokinase: UFO1_0941, UFO1_4292.
  D-Fructose => D-Fructose 1-phosphate. Protein N(pi)-phospho-L-histidine + D-Fructose <=> Protein histidine + D-Fructose 1-phosphate (R03232, EC 2.7.1.202). Catalysed by fructose PTS system EIIA component: UFO1_0258, UFO1_1053, UFO1_3333; fructose PTS system EIIB component: UFO1_0260, UFO1_3332; fructose PTS system EIIBC or EIIC component: UFO1_0261, UFO1_4294.
  D-Mannose => D-Mannose 6-phosphate. Protein N(pi)-phospho-L-histidine + D-Mannose <=> Protein histidine + D-Mannose 6-phosphate (R02630, EC 2.7.1.191). Catalysed by mannose PTS system EIIA component: UFO1_0310, UFO1_1076, UFO1_3349; mannose PTS system EIIAB component: UFO1_3344, UFO1_3348; mannose PTS system EIIC component: UFO1_0312, UFO1_1078, UFO1_3347; mannose PTS system EIID component: UFO1_0313, UFO1_1079, UFO1_3346.
  L-Rhamnose <=> L-Rhamnulose (R02437, EC 5.3.1.14). Catalysed by L-rhamnose isomerase: UFO1_0893.
  L-Rhamnulose => L-Rhamnulose 1-phosphate. ATP + L-Rhamnulose <=> ADP + L-Rhamnulose 1-phosphate (R03014, EC 2.7.1.5). Catalysed by rhamnulokinase: UFO1_0892, UFO1_2983.
  L-Rhamnulose 1-phosphate => (S)-Lactaldehyde + Glycerone phosphate. L-Rhamnulose 1-phosphate <=> Glycerone phosphate + (S)-Lactaldehyde (R02263, EC 4.1.2.19). Catalysed by rhamnulose-1-phosphate aldolase: UFO1_0894.
  D-Sorbitol <=> D-Fructose. D-Sorbitol + NAD+ <=> D-Fructose + NADH + H+ (R00875, EC 1.1.1.14). Catalysed by L-iditol 2-dehydrogenase: UFO1_1233, UFO1_2989, UFO1_3935.
  alpha-D-Glucose <=> D-Fructose (R00878, EC 5.3.1.5). Catalysed by xylose isomerase: UFO1_4775.
  D-Sorbitol => Sorbitol 6-phosphate. Protein N(pi)-phospho-L-histidine + D-Sorbitol <=> Protein histidine + Sorbitol 6-phosphate (R05820, EC 2.7.1.198). Catalysed by glucitol/sorbitol PTS system EIIA component: UFO1_3497; glucitol/sorbitol PTS system EIIB component: UFO1_3498; glucitol/sorbitol PTS system EIIC component: UFO1_3499.
  Sorbitol 6-phosphate <=> Sorbose 1-phosphate. Sorbitol 6-phosphate + NADP+ <=> Sorbose 1-phosphate + NADPH + H+ (R03234, EC 1.1.1.-). Catalysed by L-sorbose 1-phosphate reductase: UFO1_0942.
  Sorbitol 6-phosphate <=> D-Fructose 6-phosphate. Sorbitol 6-phosphate + NAD+ <=> D-Fructose 6-phosphate + NADH + H+ (R07133, EC 1.1.1.140). Catalysed by sorbitol-6-phosphate 2-dehydrogenase: UFO1_3501.
  L-Fucose <=> L-Fuculose (R03163, EC 5.3.1.25, 5.3.1.3). Catalysed by L-fucose/D-arabinose isomerase: UFO1_2984.
  L-Fuculose 1-phosphate => (S)-Lactaldehyde + Glycerone phosphate. L-Fuculose 1-phosphate <=> Glycerone phosphate + (S)-Lactaldehyde (R02262, EC 4.1.2.17). Catalysed by L-fuculose-phosphate aldolase: UFO1_2351, UFO1_2985.
  D-Allose 6-phosphate <=> D-Allulose 6-phosphate (R09030, EC 5.3.1.6). Catalysed by ribose 5-phosphate isomerase B: UFO1_3932, UFO1_4283.
  2-Dehydro-3-deoxy-L-fuconate => (S)-Lactaldehyde. 2-Dehydro-3-deoxy-L-fuconate <=> Pyruvate + (S)-Lactaldehyde (R13181, EC 4.1.2.64). Catalysed by 2-dehydro-3-deoxy-L-fuconate aldolase: UFO1_3478.
  Mannitol => D-Mannitol 1-phosphate. Protein N(pi)-phospho-L-histidine + Mannitol <=> Protein histidine + D-Mannitol 1-phosphate (R02704, EC 2.7.1.197). Catalysed by mannitol PTS system EIICBA or EIICB component: UFO1_0938, UFO1_0940.

Compounds on the reference map, across all species:
D-Fructose 6-phosphate; D-Fructose; GDP-mannose; Glycerone phosphate; D-Glyceraldehyde 3-phosphate; D-Mannose; (S)-Lactate; L-Sorbose; alpha-D-Glucose; D-Mannose 6-phosphate; GDP-L-fucose; D-Fructose 1,6-bisphosphate; Mannitol; (S)-Lactaldehyde; Mannan; L-Rhamnose; D-Glyceraldehyde; D-Mannose 1-phosphate; D-Mannitol 1-phosphate; beta-D-Fructose 2,6-bisphosphate; D-Sorbitol; L-Rhamnulose; GDP-D-mannuronate; L-Fucose; D-Fructose 1-phosphate; Sorbitol 6-phosphate; L-Fuculose 1-phosphate; L-Rhamnulose 1-phosphate; GDP-4-dehydro-6-deoxy-D-mannose; Fructan; D-Allose; L-Fuconate; L-Fuculose; (Alginate)n; L-Rhamnonate; L-Rhamnofuranose; 1,4-beta-D-Mannan; Sorbose 1-phosphate; D-Allose 6-phosphate; GDP-6-deoxy-D-talose; L-Fucose 1-phosphate; L-Rhamnono-1,4-lactone; GDP-6-deoxy-D-mannose; beta-D-Fructose 2-phosphate; 2-Dehydro-3-deoxy-L-fuconate; 2-Dehydro-3-deoxy-L-rhamnonate; (beta-D-Mannuronate)n; Oligouronide with 4-deoxy-alpha-L-erythro-hex-4-enopyranuronosyl group; ADP-mannose; 2-(alpha-D-Mannosyl)-3-phosphoglycerate; 2-O-(alpha-D-Mannosyl)-D-glycerate; L-Fucono-1,5-lactone; D-Allulose 6-phosphate; 2,4-Diketo-3-deoxy-L-fuconate; beta-L-Fucopyranose

Name of this pathway: Fructose and mannose metabolism - Pelosinus sp. UFO1
KEGG pathway puf00051
Class: Metabolism > Carbohydrate metabolism

Modules complete in this genome:
  GDP-L-Fuc biosynthesis, GDP-Man => GDP-L-Fuc (M01016)
  GDP-Man biosynthesis, Man => GDP-Man (M01015)
  GDP-Man biosynthesis, Fru-6P => GDP-Man (M01000)

Related pathways:
  Glycolysis / Gluconeogenesis; Galactose metabolism; Ascorbate and aldarate metabolism; Amino sugar and nucleotide sugar metabolism; Pyruvate metabolism
